L-lysine degradation via saccharopine pathway in Hartmannibacter diazotrophicus

Class: Amino-acid degradation. Proteins placed by automatic annotation (unreviewed entries).

Sub-pathway: glutaryl-CoA from L-lysine
Step 6 of 6: dihydrolipoyllysine-residue succinyltransferase (EC 2.3.1.61). Genes: sucB (HDIA_4727, A0A2C9DDU3)
  N(6)-[(R)-dihydrolipoyl]-L-lysyl-[protein] + succinyl-CoA = N(6)-[(R)-S(8)-succinyldihydrolipoyl]-L-lysyl-[protein] + CoA [RHEA:15213]
